MapMan bin: Cell wall organisation > cellulose > cellulose synthase complex (CSC) > microtubule-dependent CSC insertion > regulatory protein (CSI)
Species: Medicago truncatula
Database: MapMan bin assignment (PLAZA 5.0)
Identifier: 21.1.1.4.2
Parent bin: Cell wall organisation > cellulose > cellulose synthase complex (CSC) > microtubule-dependent CSC insertion

Genes assigned to this bin (3):
- Medtr3g087800
- Medtr1g029790
- Medtr8g091470
